Sphingolipid metabolism in unclassified Bacteroides (metagenomic species pangenome msp_0267)
Subsystem of Gut microbiome atlas model msp_0267, a genome-scale metabolic model of unclassified Bacteroides (metagenomic species pangenome msp_0267). It holds 7 reactions.
The model file names no subsystems; reactions are grouped by the subsystem or pathway that their identifiers have in BiGG, VMH, KEGG or MetaCyc, so a group may be only a fragment of its pathway.

1. Sphingomyelin cholinephosphohydrolase, EC 3.1.4.12
   H2O + Sphingomyelin -> Ceramide + Phosphocholine  (cytosol)

2. beta-D-Galactosyl-1,4-beta-D-glucosylceramide galactohydrolase, EC 3.2.1.23
   H2O + LacCer -> beta D-Galactose + Glucocerebroside  (cytosol)

3. D-Glucosyl-N-acylsphingosine glucohydrolase, EC 3.2.1.45
   H2O + Glucocerebroside -> D-Glucose + Ceramide  (cytosol)

4. Acylneuraminyl hydrolase, EC 3.2.1.18
   H2O + GM4 -> Neu5Ac + Cerebroside  (cytosol)

5. Sulfatide sulfohydrolase, EC 3.1.6.1, 3.1.6.8
   H2O + Sulfatide -> Sulfate + H+ + Cerebroside  (cytosol)

6. beta-D-Galactosyl-1,4-beta-D-glucosylceramide galactohydrolase, EC 3.2.1.23
   H2O + LacCer -> Galactose + Glucocerebroside  (cytosol)

7. Digalactosylceramide galactohydrolase, EC 3.2.1.22
   H2O + Digalactosylceramide -> Galactose + Cerebroside  (cytosol)